One carbon pool by folate - Rhizobium indicum
KEGG pathway rii00670
Organism: Rhizobium indicum (Prokaryotes > Bacteria > Alphaproteobacteria > Rhizobium)
Derived from the reference map by orthology, which does not show that the pathway is active here.
Class: Metabolism > Metabolism of cofactors and vitamins

C1-unit interconversion, prokaryotes (module M00140, complete in this genome)
Step 1: Tetrahydrofolate <=> 5,10-Methylenetetrahydrofolate. 5,10-Methylenetetrahydrofolate + Glycine + H2O <=> Tetrahydrofolate + L-Serine (R00945, EC 2.1.2.1). Catalysed by glycine hydroxymethyltransferase: FFM53_004900, FFM53_034260.
Step 2: 5,10-Methylenetetrahydrofolate <=> 5,10-Methenyltetrahydrofolate. 5,10-Methylenetetrahydrofolate + NADP+ <=> 5,10-Methenyltetrahydrofolate + NADPH (R01220, EC 1.5.1.5). Catalysed by methylenetetrahydrofolate dehydrogenase (NADP+) / methenyltetrahydrofolate cyclohydrolase: folD (FFM53_009435).
Step 3: 5,10-Methenyltetrahydrofolate <=> 10-Formyltetrahydrofolate. 5,10-Methenyltetrahydrofolate + H2O <=> 10-Formyltetrahydrofolate + H+ (R01655, EC 3.5.4.9). Catalysed by methylenetetrahydrofolate dehydrogenase (NADP+) / methenyltetrahydrofolate cyclohydrolase: folD.
Step 4: 10-Formyltetrahydrofolate <=> Tetrahydrofolate. Tetrahydrofolate + Formate + ATP <=> ADP + Orthophosphate + 10-Formyltetrahydrofolate (R00943, EC 6.3.4.3). Catalysed by formate--tetrahydrofolate ligase: FFM53_019440.

Betaine biosynthesis, choline => betaine (module M00555, complete in this genome)
Step 1: Choline => Betaine aldehyde. Choline + Acceptor <=> Betaine aldehyde + Reduced acceptor (R01025, EC 1.1.99.1). Catalysed by choline dehydrogenase: betA (FFM53_006850).
Step 2: Betaine aldehyde => Betaine. Betaine aldehyde + NAD+ + H2O <=> Betaine + NADH + 2 H+ (R02565, EC 1.2.1.8). Catalysed by betaine-aldehyde dehydrogenase: betB (FFM53_006845), FFM53_029695. Alternatively: Betaine aldehyde + NADP+ + H2O <=> Betaine + NADPH + 2 H+ (R02566, EC 1.2.1.8). Catalysed by betaine-aldehyde dehydrogenase: betB, FFM53_029695.

Methionine degradation (module M00035, partly present)
Step 1: L-Methionine => S-Adenosyl-L-methionine. Orthophosphate + Diphosphate + S-Adenosyl-L-methionine <=> ATP + L-Methionine + H2O (R00177, EC 2.5.1.6). Catalysed by S-adenosylmethionine synthetase: FFM53_011320.
Step 2: S-Adenosyl-L-methionine => S-Adenosyl-L-homocysteine. S-Adenosyl-L-methionine + DNA cytosine <=> S-Adenosyl-L-homocysteine + 5-Methylcytosine in DNA (R04858, EC 2.1.1.37). Catalysed by DNA (cytosine-5)-methyltransferase 1: FFM53_013660.
Step 3: S-Adenosyl-L-homocysteine => L-Homocysteine. S-Adenosyl-L-homocysteine + H2O <=> Adenosine + L-Homocysteine (R00192, EC 3.13.2.1). Catalysed by adenosylhomocysteinase: FFM53_008860, FFM53_013170.
Step 4: L-Serine + L-Homocysteine => L-Cystathionine. Reaction R01290. No gene is listed for this step.

Further reactions
- 5-Methyltetrahydrofolate <=> Tetrahydrofolate. 5-Methyltetrahydrofolate + L-Homocysteine <=> Tetrahydrofolate + L-Methionine (R00946, EC 2.1.1.13). Catalysed by 5-methyltetrahydrofolate--homocysteine methyltransferase: metH (FFM53_020590).
- Tetrahydrofolate <=> 5,10-Methylenetetrahydrofolate. [Protein]-S8-aminomethyldihydrolipoyllysine + Tetrahydrofolate <=> Dihydrolipoylprotein + 5,10-Methylenetetrahydrofolate + Ammonia (R04125, EC 2.1.2.10). Catalysed by glycine cleavage system T protein (aminomethyltransferase): gcvT (FFM53_000720).
- 5,10-Methylenetetrahydrofolate <=> Dihydrofolate. dUMP + 5,10-Methylenetetrahydrofolate <=> Dihydrofolate + dTMP (R02101, EC 2.1.1.45). Catalysed by thymidylate synthase: FFM53_021135.
- Dihydrofolate <=> Tetrahydrofolate. Tetrahydrofolate + NAD+ <=> Dihydrofolate + NADH + H+ (R00936, EC 1.5.1.3). Catalysed by dihydrofolate reductase: FFM53_021605.
- Dihydrofolate <=> Tetrahydrofolate. Tetrahydrofolate + NADP+ <=> Dihydrofolate + NADPH + H+ (R00939, EC 1.5.1.3). Catalysed by dihydrofolate reductase: FFM53_021605.
- 5,10-Methylenetetrahydrofolate => 5-Methyltetrahydrofolate. 5-Methyltetrahydrofolate + NAD+ <=> 5,10-Methylenetetrahydrofolate + NADH + H+ (R07168, EC 1.5.1.54). Catalysed by methylenetetrahydrofolate reductase (NADH): metF (FFM53_020745).
- 5,10-Methenyltetrahydrofolate => Folinic acid. Folinic acid <=> 5,10-Methenyltetrahydrofolate + H2O (R02300, EC 2.1.2.10). Catalysed by glycine cleavage system T protein (aminomethyltransferase): gcvT.
- Folinic acid => 5,10-Methenyltetrahydrofolate. ATP + Folinic acid + H+ <=> ADP + Orthophosphate + 5,10-Methenyltetrahydrofolate (R02301, EC 6.3.3.2). Catalysed by 5-formyltetrahydrofolate cyclo-ligase: FFM53_017320.
- 5,10-Methenyltetrahydrofolate => Tetrahydrofolate. 5'-Phosphoribosylglycinamide + 5,10-Methenyltetrahydrofolate + H2O <=> 5'-Phosphoribosyl-N-formylglycinamide + Tetrahydrofolate (R04326, EC 2.1.2.2). Catalysed by phosphoribosylglycinamide formyltransferase 1: FFM53_005025.
- 10-Formyltetrahydrofolate => Tetrahydrofolate. 10-Formyltetrahydrofolate + H2O <=> Formate + Tetrahydrofolate (R00944, EC 3.5.1.10). Catalysed by formyltetrahydrofolate deformylase: purU (FFM53_012110), purU (FFM53_030600), purU (FFM53_032440).
- 10-Formyltetrahydrofolate <=> Tetrahydrofolate. 10-Formyltetrahydrofolate + 5'-Phosphoribosylglycinamide <=> Tetrahydrofolate + 5'-Phosphoribosyl-N-formylglycinamide (R04325, EC 2.1.2.2). Catalysed by phosphoribosylglycinamide formyltransferase 1: FFM53_005025.
- 10-Formyltetrahydrofolate <=> Tetrahydrofolate. 10-Formyltetrahydrofolate + 1-(5'-Phosphoribosyl)-5-amino-4-imidazolecarboxamide <=> Tetrahydrofolate + 1-(5'-Phosphoribosyl)-5-formamido-4-imidazolecarboxamide (R04560, EC 2.1.2.3). Catalysed by phosphoribosylaminoimidazolecarboxamide formyltransferase / IMP cyclohydrolase: purH (FFM53_013425).
- Folate => Tetrahydrofolate. Tetrahydrofolate + 2 NAD+ <=> Folate + 2 NADH + 2 H+ (R00937, EC 1.5.1.3). Catalysed by dihydrofolate reductase: FFM53_021605.
- Folate => Tetrahydrofolate. Tetrahydrofolate + 2 NADP+ <=> Folate + 2 NADPH + 2 H+ (R00940, EC 1.5.1.3). Catalysed by dihydrofolate reductase: FFM53_021605.
- Folate <=> Dihydrofolate. Dihydrofolate + NAD+ <=> Folate + NADH + H+ (R02235, EC 1.5.1.3). Catalysed by dihydrofolate reductase: FFM53_021605.
- Folate <=> Dihydrofolate. Dihydrofolate + NADP+ <=> Folate + NADPH + H+ (R02236, EC 1.5.1.3). Catalysed by dihydrofolate reductase: FFM53_021605.

Other genes on the map
- gcvP (FFM53_000710): aminomethyl-transferring glycine dehydrogenase [K00281; EC 1.4.4.2]
- lpdA (FFM53_002280): dihydrolipoyl dehydrogenase [K00382; EC 1.8.1.4]
- FFM53_014870: dihydrolipoyl dehydrogenase [K00382; EC 1.8.1.4]
- lpdA (FFM53_035465): dihydrolipoyl dehydrogenase [K00382; EC 1.8.1.4]
- gcvH (FFM53_000715): glycine cleavage system protein GcvH [K02437]

Modules complete in this genome
- Tetrahydrofolate biosynthesis, GTP => THF (M00126)
- C1-unit interconversion, prokaryotes (M00140)
- Betaine biosynthesis, choline => betaine (M00555)
- Glycine cleavage system (M00621)
